UDP-N-acetyl-alpha-D-glucosamine biosynthesis in Romboutsia weinsteinii

Class: Nucleotide-sugar biosynthesis. Proteins placed by automatic annotation (unreviewed entries).

Sub-pathway: UDP-N-acetyl-alpha-D-glucosamine from N-acetyl-alpha-D-glucosamine 1-phosphate
Step 1 of 1: UDP-N-acetylglucosamine diphosphorylase (EC 2.7.7.23); glucosamine-1-phosphate N-acetyltransferase (EC 2.3.1.157). Genes: glmU (CHL78_012530, A0A371J1T8)
  N-acetyl-alpha-D-glucosamine 1-phosphate + UTP + H(+) = UDP-N-acetyl-alpha-D-glucosamine + diphosphate [RHEA:13509]
  alpha-D-glucosamine 1-phosphate + acetyl-CoA = N-acetyl-alpha-D-glucosamine 1-phosphate + CoA + H(+) [RHEA:13725]
